AALP_AA2G033500 targets
Arabis alpina, PlantRegMap

Method: promoter motif matches that lie in conserved elements or pass the FunTFBS conservation filter

Targets with a functional binding site (FunTFBS) (6):
AALP_AA1G040600, AALP_AA6G065500, AALP_AA5G062700, AALP_AA8G516100, AALP_AA1G053200, AALP_AA8G319700

Targets with a motif in a conserved element (56):
AALP_AA6G157700 AALP_AA3G306600 AALP_AA6G079300 AALP_AAs60861U000300 AALP_AA4G247700 AALP_AA1G229700 AALP_AA6G355300 AALP_AA4G018200 AALP_AA8G437500 AALP_AA3G003600 AALP_AA3G056400 AALP_AA8G413300 AALP_AA3G219000 AALP_AA8G045500 AALP_AA4G259100 AALP_AA6G172400 AALP_AA3G103400 AALP_AA4G271900 AALP_AA8G507100 AALP_AA7G016800 AALP_AA1G094300 AALP_AA2G158500 AALP_AA6G118100 AALP_AA5G039600 AALP_AA4G049100
AALP_AA6G257000 AALP_AA3G001800 AALP_AA8G041500 AALP_AA7G160200 AALP_AA3G273700 AALP_AA6G342200 AALP_AA1G283900 AALP_AA8G071600 AALP_AA8G451300 AALP_AA2G238700 AALP_AA3G011800 AALP_AA8G246100 AALP_AA8G468900 AALP_AA8G128900 AALP_AA3G103500 AALP_AA7G035400 AALP_AA4G210100 AALP_AA6G185600 AALP_AA3G211800 AALP_AA6G212800 AALP_AA6G081700 AALP_AAs67696U000600 AALP_AA1G315700 AALP_AA8G440400 AALP_AAs59823U000300
AALP_AA2G154700 AALP_AA8G045600 AALP_AA5G126900 AALP_AA2G133400 AALP_AA6G079200 AALP_AA6G359000
